Glycolysis / Gluconeogenesis - Clavibacter capsici
KEGG pathway ccap00010
Organism: Clavibacter capsici (Prokaryotes > Bacteria > Actinomycetota > Clavibacter)
Derived from the reference map by orthology, which does not show that the pathway is active here.
Class: Metabolism > Carbohydrate metabolism

[Glycolysis (Embden-Meyerhof pathway), glucose => pyruvate (module M00001, complete in this genome)]
1. alpha-D-Glucose => alpha-D-Glucose 6-phosphate. ATP + alpha-D-Glucose <=> ADP + alpha-D-Glucose 6-phosphate (R01786, EC 2.7.1.2). Catalysed by glucokinase: AES38_10440; glucokinase: AES38_09130. Alternatively: Polyphosphate + alpha-D-Glucose <=> Polyphosphate + alpha-D-Glucose 6-phosphate (R02189, EC 2.7.1.63). Catalysed by polyphosphate glucokinase: AES38_07855, AES38_14405.
2. alpha-D-Glucose 6-phosphate <=> D-Fructose 6-phosphate (R13199, EC 5.3.1.9). Catalysed by glucose-6-phosphate isomerase: AES38_08400.
3. D-Fructose 6-phosphate => D-Fructose 1,6-bisphosphate. ATP + D-Fructose 6-phosphate <=> ADP + D-Fructose 1,6-bisphosphate (R00756, EC 2.7.1.11). Catalysed by ATP-dependent phosphofructokinase / diphosphate-dependent phosphofructokinase: AES38_02470.
4. D-Fructose 1,6-bisphosphate <=> Glycerone phosphate + D-Glyceraldehyde 3-phosphate (R01068, EC 4.1.2.13). Catalysed by fructose-bisphosphate aldolase, class II: AES38_10845.
5. Glycerone phosphate <=> D-Glyceraldehyde 3-phosphate. D-Glyceraldehyde 3-phosphate <=> Glycerone phosphate (R01015, EC 5.3.1.1). Catalysed by triosephosphate isomerase (TIM): AES38_03465, AES38_08430.
6. D-Glyceraldehyde 3-phosphate <=> 3-Phospho-D-glyceroyl phosphate. D-Glyceraldehyde 3-phosphate + Orthophosphate + NAD+ <=> 3-Phospho-D-glyceroyl phosphate + NADH + H+ (R01061, EC 1.2.1.12). Catalysed by glyceraldehyde 3-phosphate dehydrogenase (phosphorylating): AES38_08440.
7. 3-Phospho-D-glyceroyl phosphate <=> 3-Phospho-D-glycerate. ATP + 3-Phospho-D-glycerate <=> ADP + 3-Phospho-D-glyceroyl phosphate (R01512, EC 2.7.2.3). Catalysed by phosphoglycerate kinase: pgk (AES38_08435).
8. 3-Phospho-D-glycerate <=> 2-Phospho-D-glycerate. 2-Phospho-D-glycerate <=> 3-Phospho-D-glycerate (R01518, EC 5.4.2.11). Catalysed by 2,3-bisphosphoglycerate-dependent phosphoglycerate mutase: AES38_12030; 2,3-bisphosphoglycerate-dependent phosphoglycerate mutase: AES38_08275, AES38_13185.
9. 2-Phospho-D-glycerate <=> Phosphoenolpyruvate. 2-Phospho-D-glycerate <=> Phosphoenolpyruvate + H2O (R00658, EC 4.2.1.11). Catalysed by enolase 1/2/3: eno (AES38_11040).
10. Phosphoenolpyruvate => Pyruvate. ATP + Pyruvate <=> ADP + Phosphoenolpyruvate (R00200, EC 2.7.1.40). Catalysed by pyruvate kinase: AES38_08515.

[Gluconeogenesis, oxaloacetate => fructose-6P (module M00003, complete in this genome)]
1. Oxaloacetate => Phosphoenolpyruvate. GTP + Oxaloacetate <=> GDP + Phosphoenolpyruvate + CO2 (R00431, EC 4.1.1.32). Catalysed by phosphoenolpyruvate carboxykinase (GTP): AES38_07005. Alternatively: ITP + Oxaloacetate <=> IDP + Phosphoenolpyruvate + CO2 (R00726, EC 4.1.1.32). Catalysed by phosphoenolpyruvate carboxykinase (GTP): AES38_07005.
2. Phosphoenolpyruvate <=> 2-Phospho-D-glycerate. Reaction R00658 (eno), as in step 9 of module M00001.
3. 2-Phospho-D-glycerate <=> 3-Phospho-D-glycerate. Reaction R01518 (AES38_12030, AES38_08275, AES38_13185), as in step 8 of module M00001.
4. 3-Phospho-D-glycerate <=> 3-Phospho-D-glyceroyl phosphate. Reaction R01512 (pgk), as in step 7 of module M00001.
5. 3-Phospho-D-glyceroyl phosphate <=> D-Glyceraldehyde 3-phosphate. Reaction R01061 (AES38_08440), as in step 6 of module M00001.
6. D-Glyceraldehyde 3-phosphate <=> Glycerone phosphate. Reaction R01015 (AES38_03465, AES38_08430), as in step 5 of module M00001.
7. Glycerone phosphate + D-Glyceraldehyde 3-phosphate <=> D-Fructose 1,6-bisphosphate. Reaction R01068 (AES38_10845), as in step 4 of module M00001.
8. D-Fructose 1,6-bisphosphate => D-Fructose 6-phosphate. D-Fructose 1,6-bisphosphate + H2O <=> D-Fructose 6-phosphate + Orthophosphate (R00762, EC 3.1.3.11). Catalysed by fructose-1,6-bisphosphatase II: glpX (AES38_13245).

[Pyruvate oxidation, pyruvate => acetyl-CoA (module M00307, complete in this genome)]
1. Pyruvate + Thiamin diphosphate => 2-(alpha-Hydroxyethyl)thiamine diphosphate. Pyruvate + Thiamin diphosphate <=> 2-(alpha-Hydroxyethyl)thiamine diphosphate + CO2 (R00014, EC 1.2.4.1). Catalysed by pyruvate dehydrogenase E1 component: AES38_07805.
2. 2-(alpha-Hydroxyethyl)thiamine diphosphate + Enzyme N6-(lipoyl)lysine <=> [Dihydrolipoyllysine-residue acetyltransferase] S-acetyldihydrolipoyllysine + Thiamin diphosphate (R03270, EC 1.2.4.1). Catalysed by pyruvate dehydrogenase E1 component: AES38_07805.
3. [Dihydrolipoyllysine-residue acetyltransferase] S-acetyldihydrolipoyllysine <=> Acetyl-CoA + Enzyme N6-(dihydrolipoyl)lysine. Acetyl-CoA + Enzyme N6-(dihydrolipoyl)lysine <=> CoA + [Dihydrolipoyllysine-residue acetyltransferase] S-acetyldihydrolipoyllysine (R02569, EC 2.3.1.12). Catalysed by pyruvate dehydrogenase E2 component (dihydrolipoyllysine-residue acetyltransferase): AES38_07905.
* Alternative to steps 1-3: Pyruvate => Acetyl-CoA. Pyruvate + CoA + NAD+ <=> Acetyl-CoA + CO2 + NADH + H+ (R00209, EC 1.2.1.104). Catalysed by pyruvate dehydrogenase E1 component: AES38_07805; dihydrolipoyl dehydrogenase: AES38_07910; pyruvate dehydrogenase E2 component (dihydrolipoyllysine-residue acetyltransferase): AES38_07905.
4. Enzyme N6-(dihydrolipoyl)lysine <=> Enzyme N6-(lipoyl)lysine. Enzyme N6-(dihydrolipoyl)lysine + NAD+ <=> Enzyme N6-(lipoyl)lysine + NADH + H+ (R07618, EC 1.8.1.4). Catalysed by dihydrolipoyl dehydrogenase: AES38_07910.

[Further reactions]
* alpha-D-Glucose <=> beta-D-Glucose (R01602, EC 5.1.3.3). Catalysed by aldose 1-epimerase: AES38_02520, AES38_12135.
* beta-D-Glucose => beta-D-Glucose 6-phosphate. ATP + beta-D-Glucose <=> ADP + beta-D-Glucose 6-phosphate (R01600, EC 2.7.1.2). Catalysed by glucokinase: AES38_10440; glucokinase: AES38_09130.
* beta-D-Glucose => beta-D-Glucose 6-phosphate. Polyphosphate + beta-D-Glucose <=> Polyphosphate + beta-D-Glucose 6-phosphate (R02187, EC 2.7.1.63). Catalysed by polyphosphate glucokinase: AES38_07855, AES38_14405.
* alpha-D-Glucose 6-phosphate <=> beta-D-Glucose 6-phosphate (R02739, EC 5.3.1.9). Catalysed by glucose-6-phosphate isomerase: AES38_08400.
* alpha-D-Glucose 6-phosphate <=> beta-D-Fructose 6-phosphate (R02740, EC 5.3.1.9). Catalysed by glucose-6-phosphate isomerase: AES38_08400.
* D-Fructose 6-phosphate <=> D-Fructose 1,6-bisphosphate. Diphosphate + D-Fructose 6-phosphate <=> Orthophosphate + D-Fructose 1,6-bisphosphate (R00764, EC 2.7.1.90). Catalysed by ATP-dependent phosphofructokinase / diphosphate-dependent phosphofructokinase: AES38_02470.
* Acetate => Acetyl-CoA. ATP + Acetate + CoA <=> AMP + Diphosphate + Acetyl-CoA (R00235, EC 6.2.1.1). Catalysed by acetyl-CoA synthetase: AES38_04160, AES38_08665, AES38_09410.
* Ethanol <=> Acetaldehyde. Ethanol + NADP+ <=> Acetaldehyde + NADPH + H+ (R00746, EC 1.1.1.2). Catalysed by alcohol dehydrogenase (NADP+): AES38_02840, AES38_11510.
* Ethanol <=> Acetaldehyde. Ethanol + NAD+ <=> Acetaldehyde + NADH + H+ (R00754, EC 1.1.1.1). Catalysed by alcohol dehydrogenase, propanol-preferring: AES38_05890, AES38_10380.
* D-Glucose 1-phosphate => alpha-D-Glucose. D-Glucose 1-phosphate + H2O <=> alpha-D-Glucose + Orthophosphate (R00947, EC 3.1.3.10). Catalysed by glucose-1-phosphatase: AES38_05385.
* D-Glucose 1-phosphate <=> alpha-D-Glucose 6-phosphate (R00959, EC 5.4.2.2). Catalysed by phosphoglucomutase: AES38_02025.
* Salicin 6-phosphate => beta-D-Glucose 6-phosphate. Salicin 6-phosphate + H2O <=> Salicyl alcohol + beta-D-Glucose 6-phosphate (R05134, EC 3.2.1.86). Catalysed by 6-phospho-beta-glucosidase: AES38_01355.
* Arbutin 6-phosphate => beta-D-Glucose 6-phosphate. Arbutin 6-phosphate + H2O <=> Hydroquinone + beta-D-Glucose 6-phosphate (R05133, EC 3.2.1.86). Catalysed by 6-phospho-beta-glucosidase: AES38_01355.

[Modules complete in this genome]
* Glycolysis, core module involving three-carbon compounds (M00002)
* Gluconeogenesis, oxaloacetate => fructose-6P (M00003)
* Glycolysis (Embden-Meyerhof pathway), glucose => pyruvate (M00001)
* Pyruvate oxidation, pyruvate => acetyl-CoA (M00307)
